One subsystem of Path2Models BMID000000141434, a genome-scale metabolic model of Sordaria macrospora (strain ATCC MYA-333 / DSM 997 / K(L3346) / K-hell): 78 reactions and 82 genes.
The model assigns no subsystems; reactions are grouped by the KEGG pathway of their KEGG reaction, so a group may be only a fragment of its pathway. Arrows are two-way because the pipeline did not curate directions.

reaction | equation | compartment | EC | gene rule | PMID
ATP:pyruvate 2-O-phosphotransferase | pyruvate + ATP <-> H(+) + ADP + phosphoenolpyruvate | intracellular | 2.7.1.40 | SMAC_04927 or SMAC_04392 | -
GTP:pyruvate 2-O-phosphotransferase | H(+) + pyruvate + GTP <-> H(+) + GDP(2-) + phosphoenolpyruvate | intracellular | 2.7.1.40 | SMAC_04927 or SMAC_04392 | -
2'-Deoxyguanosine 5'-diphosphate:oxidized-thioredoxin 2'-oxidoreductase | thioredoxin + GDP(2-) <-> thioredoxin disulfide + H2O + dGDP | intracellular | 1.17.4.1 | SMAC_02161 or SMAC_07771 | -
ATP:dGMP phosphotransferase | dGDP + ADP <-> ATP + dGMP(2-) | intracellular | 2.7.4.12, 2.7.4.8 | SMAC_01050 | -
2'-Deoxyguanosine 5'-monophosphate phosphohydrolase | H2O + dGMP(2-) <-> 2'-deoxyguanosine + phosphate | intracellular | 3.1.3.2, 3.1.3.31, 3.1.3.5, 3.1.3.6, 3.6.1.11 | SMAC_07282 | -
ATP:deoxyguanosine 5'-phosphotransferase | H(+) + dGMP(2-) + ADP <-> ATP + 2'-deoxyguanosine | intracellular | 2.7.1.113, 2.7.1.74 | SMAC_07282 | -
2'-Deoxyguanosine 5'-triphosphate diphosphohydrolase | H2O + dGTP(3-) <-> H(+) + diphosphate(3-) + dGMP(2-) | intracellular | 3.5.4.25, 3.6.1.-, 3.6.1.19, 3.6.1.23, 3.6.1.55, 3.6.1.56 | SMAC_04510 | -
5-phosphoribosylamine:diphosphate phospho-alpha-D-ribosyltransferase (glutamate-amidating) | H2O + L-glutamine zwitterion + 5-phosphoribosyl diphosphate <-> diphosphate(3-) + 5-phosphonato-D-ribosylaminium(1-) + L-glutamate | intracellular | 2.4.2.14 | SMAC_04380 | -
Xanthosine-5'-phosphate:L-glutamine amido-ligase (AMP-forming) | H2O + 5'-xanthylate(2-) + ATP + L-glutamine zwitterion <-> 2 H(+) + diphosphate(3-) + GMP(3-) + AMP + L-glutamate | intracellular | 6.3.4.1, 6.3.5.2 | SMAC_09163 | -
5'-Phosphoribosylformylglycinamide:L-glutamine amido-ligase (ADP-forming) | H2O + ATP + L-glutamine zwitterion + N(2)-formyl-N(1)-(5-phospho-D-ribosyl)glycinamide(2-) <-> H(+) + 2-(Formamido)-N1-(5-prime-phosphoribosyl)acetamidine + ADP + L-glutamate + phosphate | intracellular | 6.3.5.3 | SMAC_03769 | -
2-(Formamido)-N1-(5-phosphoribosyl)acetamidine cyclo-ligase (ADP-forming) | H(+) + ATP + 2-(Formamido)-N1-(5-prime-phosphoribosyl)acetamidine <-> H(+) + 5-amino-1-(5-phosphonato-D-ribosyl)imidazol-3-ium + ADP + phosphate | intracellular | 6.3.3.1 | SMAC_02248 | -
1-(5-phospho-D-ribosyl)-5-amino-4-imidazolecarboxylate carboxy-lyase | 2 H(+) + 5-amino-1-(5-phosphonato-D-ribosyl)imidazole-4-carboxylate <-> CO(2) + 5-amino-1-(5-phosphonato-D-ribosyl)imidazol-3-ium | intracellular | 4.1.1.21 | SMAC_02914 | -
Urea amidohydrolase | 2 H(+) + urea + H2O <-> CO(2) + 2 NH4(+) | intracellular | 3.5.1.5 | SMAC_02858 | -
(S)-ureidoglycolate amidohydrolase (decarboxylating) | 2 H(+) + H2O + (-)-ureidoglycolate <-> CO(2) + 2 NH4(+) + glyoxylate | intracellular | 3.5.3.19 | SMAC_06275 | -
AMP aminohydrolase | H(+) + AMP + H2O <-> IMP(2-) + NH4(+) | intracellular | 3.5.4.17, 3.5.4.6 | SMAC_00470 | -
IMP:L-aspartate ligase (GDP-forming) | H(+) + IMP(2-) + L-aspartate(1-) + GTP <-> 2 H(+) + GDP(2-) + N(6)-(1,2-dicarboxylatoethyl)-AMP(4-) + phosphate | intracellular | 6.3.4.4 | SMAC_09309 | -
N6-(1,2-dicarboxyethyl)AMP AMP-lyase (fumarate-forming) | AMP + fumarate(2-) <-> N(6)-(1,2-dicarboxylatoethyl)-AMP(4-) | intracellular | 4.3.2.2 | SMAC_05360 | -
ATP:GMP phosphotransferase | H(+) + GMP(3-) + ATP <-> GDP(2-) + ADP | intracellular | 2.7.4.8 | SMAC_01050 | -
ATP:GDP phosphotransferase | H(+) + GTP + ADP <-> ATP + GDP(2-) | intracellular | 2.7.4.6, 2.7.4.8 | SMAC_04392 or SMAC_04927 | -
Inosine 5'-monophosphate phosphohydrolase | inosine + phosphate <-> IMP(2-) + H2O | intracellular | 3.1.3.1, 3.1.3.31, 3.1.3.5 | SMAC_07282 | -
IMP:NAD+ oxidoreductase | H(+) + NADH(2-) + 5'-xanthylate(2-) <-> IMP(2-) + H2O + NAD(+) | intracellular | 1.1.1.205 | SMAC_02848 | -
Inosine 5'-triphosphate pyrophosphohydrolase | H2O + ITP(3-) <-> H(+) + diphosphate(3-) + IMP(2-) | intracellular | 3.6.1.-, 3.6.1.19, 3.6.1.8 | SMAC_04510 | -
IMP 1,2-hydrolase (decyclizing) | IMP(2-) + H2O <-> 5-formamido-1-(5-phospho-D-ribosyl)imidazole-4-carboxamide(2-) | intracellular | 2.1.2.3, 3.5.4.10 | SMAC_05730 | -
10-Formyltetrahydrofolate:5'-phosphoribosyl-5-amino-4-imidazolecarboxamide formyltransferase | 10-formyltetrahydrofolate(2-) + 5-amino-1-(5-phospho-D-ribosyl)imidazole-4-carboxamide(2-) <-> 5-formamido-1-(5-phospho-D-ribosyl)imidazole-4-carboxamide(2-) + (6S)-5,6,7,8-tetrahydrofolate | intracellular | 2.1.2.3 | SMAC_05730 or SMAC_01524 or SMAC_06300 | -
5-formaminoimidazole-4-carboxamide-1-beta-D-ribofuranosyl 5'-monophosphate synthetase | ATP + 5-amino-1-(5-phospho-D-ribosyl)imidazole-4-carboxamide(2-) + formate <-> 5-formamido-1-(5-phospho-D-ribosyl)imidazole-4-carboxamide(2-) + ADP + phosphate | intracellular | 6.3.4.- | SMAC_05730 | -
10-Formyltetrahydrofolate:5'-phosphoribosylglycinamide formyltransferase | H(+) + N(2)-formyl-N(1)-(5-phospho-D-ribosyl)glycinamide(2-) + (6S)-5,6,7,8-tetrahydrofolate <-> 10-formyltetrahydrofolate(2-) + N(1)-(5-phospho-D-ribosyl)glycinamide(1-) | intracellular | 2.1.2.2 | SMAC_01524 or SMAC_05730 or SMAC_06300 | -
5-Phospho-D-ribosylamine:glycine ligase (ADP-forming) | H(+) + N(1)-(5-phospho-D-ribosyl)glycinamide(1-) + ADP + phosphate <-> glycine + ATP + 5-phosphonato-D-ribosylaminium(1-) | intracellular | 6.3.4.13 | SMAC_02248 | -
ATP diphosphate-lyase (cyclizing; 3',5'-cyclic-AMP-forming) | ATP <-> diphosphate(3-) + 3',5'-cyclic AMP(1-) | intracellular | 4.6.1.1 | SMAC_01638 | -
ATP:polynucleotide adenylyltransferase | ATP + A 3'-phosphopolynucleotide <-> diphosphate(3-) + A 3'-phosphopolynucleotide | intracellular | 2.7.7.19, 2.7.7.48, 2.7.7.6 | SMAC_00129 or SMAC_00243 or SMAC_01092 or SMAC_01269 or SMAC_01403 or SMAC_01684 or SMAC_01735 or SMAC_02360 or SMAC_02456 or SMAC_02632 or SMAC_03803 or SMAC_04242 or SMAC_04320 or SMAC_04919 or SMAC_05005 or SMAC_05320 or SMAC_05757 or SMAC_05823 or SMAC_06162 or SMAC_06213 or SMAC_07798 or SMAC_08679 or SMAC_08817 or SMAC_08854 or SMAC_09049 | -
GTP:RNA guanylyltransferase (DNA-directed) | A 3'-phosphopolynucleotide + GTP <-> diphosphate(3-) + A 3'-phosphopolynucleotide | intracellular | 2.7.7.48, 2.7.7.6 | SMAC_00129 or SMAC_00243 or SMAC_01092 or SMAC_01269 or SMAC_01403 or SMAC_01684 or SMAC_01735 or SMAC_02360 or SMAC_02456 or SMAC_02632 or SMAC_03803 or SMAC_04242 or SMAC_04320 or SMAC_04919 or SMAC_05005 or SMAC_05320 or SMAC_05757 or SMAC_05823 or SMAC_06162 or SMAC_06213 or SMAC_07798 or SMAC_08679 or SMAC_08817 or SMAC_08854 or SMAC_09049 | -
Deoxyadenosine 5'-triphosphate:DNA deoxynucleotidyltransferase (DNA-directed) | diphosphate(3-) + DNA <-> dATP + DNA | intracellular | 2.7.7.7 | SMAC_01838 or SMAC_02144 or SMAC_02613 or SMAC_02758 or SMAC_03126 or SMAC_03671 or SMAC_06069 or SMAC_07259 or SMAC_07548 or SMAC_08356 or SMAC_05396 or SMAC_06688 | -
ATP:dADP phosphotransferase | ATP + dADP <-> dATP + ADP | intracellular | 2.7.4.6 | SMAC_04392 or SMAC_04927 | -
dATP:pyruvate 2-O-phosphotransferase | pyruvate + dATP <-> H(+) + dADP + phosphoenolpyruvate | intracellular | 2.7.1.40 | SMAC_04927 or SMAC_04392 | -
2'-Deoxyadenosine 5'-diphosphate:oxidized-thioredoxin 2'-oxidoreductase | thioredoxin + ADP <-> thioredoxin disulfide + H2O + dADP | intracellular | 1.17.4.1 | SMAC_02161 or SMAC_07771 | -
ATP:dAMP phosphotransferase | dADP + ADP <-> ATP + dAMP | intracellular | 2.7.4.11, 2.7.4.3 | SMAC_02310 or SMAC_02934 | -
2'-Deoxyadenosine 5'-monophosphate phosphohydrolase | H2O + dAMP <-> 2'-deoxyadenosine + phosphate | intracellular | 3.1.3.5 | SMAC_07282 | -
Deoxyadenosine aminohydrolase | H(+) + H2O + 2'-deoxyadenosine <-> NH4(+) + 2'-deoxyinosine | intracellular | 3.5.4.17, 3.5.4.4 | SMAC_01875 | -
Adenosine aminohydrolase | H(+) + H2O + adenosine <-> NH4(+) + inosine | intracellular | 3.5.4.4 | SMAC_01875 | -
Xanthosine-5'-phosphate:ammonia ligase (AMP-forming) | 2 H(+) + diphosphate(3-) + GMP(3-) + AMP <-> NH4(+) + 5'-xanthylate(2-) + ATP | intracellular | 6.3.4.1, 6.3.5.2 | SMAC_09163 | -
Xanthosine 5'-phosphate phosphohydrolase | H2O + 5'-xanthylate(2-) <-> xanthosine + phosphate | intracellular | 3.1.3.5 | SMAC_07282 | -
XTP pyrophosphohydrolase | H(+) + diphosphate(3-) + 5'-xanthylate(2-) <-> XTP(3-) + H2O | intracellular | 3.6.1.-, 3.6.1.19 | SMAC_04510 | -
ATP:deoxyadenosine 5'-phosphotransferase | H(+) + dAMP + ADP <-> ATP + 2'-deoxyadenosine | intracellular | 2.7.1.74, 2.7.1.76 | SMAC_07282 | -
dGTP:pyruvate 2-O-phosphotransferase | pyruvate + dGTP(3-) <-> H(+) + dGDP + phosphoenolpyruvate | intracellular | 2.7.1.40 | SMAC_04927 or SMAC_04392 | -
ATP:dGDP phosphotransferase | H(+) + ATP + dGDP <-> dGTP(3-) + ADP | intracellular | 2.7.4.6 | SMAC_04392 or SMAC_04927 | -
Deoxyguanosine 5'-triphosphate:DNA deoxynucleotidyltransferase (DNA-directed) | diphosphate(3-) + DNA <-> dGTP(3-) + DNA | intracellular | 2.7.7.7 | SMAC_01838 or SMAC_02144 or SMAC_02613 or SMAC_02758 or SMAC_03126 or SMAC_03671 or SMAC_06069 or SMAC_07259 or SMAC_07548 or SMAC_08356 or SMAC_05396 or SMAC_06688 | -
AMP:diphosphate phospho-D-ribosyltransferase | adenine + 5-phosphoribosyl diphosphate <-> diphosphate(3-) + AMP | intracellular | 2.4.2.7, 2.4.2.8 | SMAC_04987 | -
ATP:sulfate adenylyltransferase | H(+) + ATP + sulfate <-> diphosphate(3-) + adenosine 5'-phosphosulfate | intracellular | 2.7.7.4 | SMAC_05429 | -
APS:ATP adenylyltransferase | P(1),P(4)-bis(5'-adenosyl) tetraphosphate(4-) + sulfate <-> adenosine 5'-phosphosulfate + ATP | intracellular | 2.7.7.53 | SMAC_09387 | -
ATP:adenylylsulfate 3'-phosphotransferase | H(+) + 3'-phosphoadenosine-5'-phosphosulfate + ADP <-> adenosine 5'-phosphosulfate + ATP | intracellular | 2.7.1.25 | SMAC_00652 or SMAC_05709 | -
GTP diphosphohydrolase (diphosphate-forming) | H2O + GTP <-> H(+) + diphosphate(3-) + GMP(3-) | intracellular | 3.5.4.25, 3.6.1.19, 3.6.1.55, 3.6.1.8, 3.6.1.9 | SMAC_04510 | -
Guanosine 5'-monophosphate phosphohydrolase | guanosine + phosphate <-> GMP(3-) + H2O | intracellular | 3.1.3.1, 3.1.3.2, 3.1.3.25, 3.1.3.31, 3.1.3.5, 3.1.3.6, 3.6.1.11 | SMAC_07282 | -
GMP:diphosphate 5-phospho-alpha-D-ribosyltransferase | guanine + 5-phosphoribosyl diphosphate <-> diphosphate(3-) + GMP(3-) | intracellular | 2.4.2.22, 2.4.2.7, 2.4.2.8 | SMAC_04987 | -
2'-Deoxyinosine-5'-triphosphate pyrophosphohydrolase | dITP + H2O <-> H(+) + diphosphate(3-) + dIMP | intracellular | 3.6.1.-, 3.6.1.19 | SMAC_04510 | -
GTP diphosphate-lyase (cyclizing; 3',5'-cyclic-GMP-forming) | diphosphate(3-) + 3',5'-cyclic GMP(1-) <-> GTP | intracellular | 4.6.1.1, 4.6.1.2 | SMAC_01638 | -
1-(5'-Phosphoribosyl)-5-amino-4-imidazolecarboxamide:pyrophosphate phosphoribosyltransferase | 5-phosphoribosyl diphosphate + 5-amino-4-imidazolecarboxyamide <-> diphosphate(3-) + 5-amino-1-(5-phospho-D-ribosyl)imidazole-4-carboxamide(2-) | intracellular | 2.4.2.7 | SMAC_04987 | -
1-(5'-Phosphoribosyl)-5-amino-4-(N-succinocarboxamide)-imidazole AMP-lyase | (2S)-2-[5-amino-1-(5-O-phosphonato-beta-D-ribosyl)imidazole-4-carboxamido]succinate <-> 5-amino-1-(5-phospho-D-ribosyl)imidazole-4-carboxamide(2-) + fumarate(2-) | intracellular | 4.3.2.2 | SMAC_05360 | -
hypoxanthine:NAD+ oxidoreductase | H2O + hypoxanthine + NAD(+) <-> H(+) + NADH(2-) + 9H-xanthine | intracellular | 1.1.1.204, 1.17.1.4 | SMAC_04084 | -
xanthine:NAD+ oxidoreductase | H(+) + NADH(2-) + 7,9-dihydro-1H-purine-2,6,8(3H)-trione <-> 9H-xanthine + H2O + NAD(+) | intracellular | 1.1.1.204, 1.17.1.4 | SMAC_04084 | -
urate,NADH:oxygen oxidoreductase (5-hydroxyisourate forming) | H(+) + NADH(2-) + dioxygen + 7,9-dihydro-1H-purine-2,6,8(3H)-trione <-> 5-hydroxyisouric acid + H2O + NAD(+) | intracellular | 1.14.13.113 | SMAC_02127 | -
Urate:oxygen oxidoreductase | H2O + dioxygen + 7,9-dihydro-1H-purine-2,6,8(3H)-trione <-> 5-hydroxyisouric acid + hydrogen peroxide | intracellular | 1.7.3.3 | SMAC_02127 | -
5-hydroxyisourate amidohydrolase | H(+) + 5-hydroxy-2-oxo-4-ureido-2,5-dihydro-1H-imidazole-5-carboxylate <-> 5-hydroxyisouric acid + H2O | intracellular | 3.5.2.17 | SMAC_04493 | -
Xanthine:oxygen oxidoreductase | hydrogen peroxide + 7,9-dihydro-1H-purine-2,6,8(3H)-trione <-> 9H-xanthine + H2O + dioxygen | intracellular | 1.17.3.2 | SMAC_04084 | -
Hypoxanthine:oxygen oxidoreductase | H2O + hypoxanthine + dioxygen <-> 9H-xanthine + hydrogen peroxide | intracellular | 1.17.1.4, 1.17.3.2, 1.2.3.11 | SMAC_04084 | -
ATP:D-ribose-5-phosphate diphosphotransferase | H(+) + AMP + 5-phosphoribosyl diphosphate <-> ATP + D-ribose 5-phosphate | intracellular | 2.7.6.1 | SMAC_00772 or SMAC_01739 or SMAC_02469 | -
D-Ribose 1,5-phosphomutase | alpha-D-ribose 1-phosphate(2-) <-> D-ribose 5-phosphate | intracellular | 5.4.2.2, 5.4.2.7 | SMAC_04221 | -
ADP-ribose ribophosphohydrolase | H2O + ADP-D-ribose <-> 2 H(+) + AMP + D-ribose 5-phosphate | intracellular | 3.6.1.-, 3.6.1.13, 3.6.1.21, 3.6.1.53 | SMAC_01238 or SMAC_08825 | -
1-(5-Phosphoribosyl)-5-amino-4-carboxyimidazole:L-aspartate ligase (ADP-forming) | H(+) + (2S)-2-[5-amino-1-(5-O-phosphonato-beta-D-ribosyl)imidazole-4-carboxamido]succinate + ADP + phosphate <-> ATP + L-aspartate(1-) + 5-amino-1-(5-phosphonato-D-ribosyl)imidazole-4-carboxylate | intracellular | 6.3.2.6 | SMAC_02892 | -
ATP:ADP phosphatransferase | ATP + ADP <-> ATP + ADP | intracellular | 2.4.2.12, 2.7.4.6, 3.6.4.10 | SMAC_04392 or SMAC_04927 | -
ATP:AMP phosphotransferase | AMP + ATP <-> 2 ADP | intracellular | 2.7.4.3 | SMAC_02310 or SMAC_02934 | -
ATP:adenosine 5'-phosphotransferase | H(+) + AMP + ADP <-> adenosine + ATP | intracellular | 2.7.1.20, 2.7.1.74 | SMAC_08849 or SMAC_07282 | -
Adenosine 5'-monophosphate phosphohydrolase | adenosine + phosphate <-> AMP + H2O | intracellular | 3.1.3.1, 3.1.3.2, 3.1.3.31, 3.1.3.5, 3.1.3.6, 3.6.1.11, 3.6.1.5, 3.6.1.9 | SMAC_07282 or SMAC_08849 | -
ATP:IDP phosphotransferase | H(+) + ATP + IDP <-> ITP(3-) + ADP | intracellular | 2.7.4.6 | SMAC_04392 | -
Allantoin amidohydrolase | H2O + Allantoin <-> H(+) + allantoate | intracellular | 3.5.2.5 | SMAC_08732 | -
Allantoate amidinohydrolase | H2O + allantoate <-> urea + (-)-ureidoglycolate | intracellular | 3.5.3.4 | SMAC_02497 | -
guanosine 3'-diphosphate 5'-triphosphate 5'-phosphohydrolase | 2 H(+) + guanosine 3',5'-bis(diphosphate) + phosphate <-> H(+) + guanosine 3'-diphosphate 5'-triphosphate + H2O | intracellular | 3.6.1.11, 3.6.1.40 | SMAC_01039 | -
ATP:dIDP phosphotransferase | dIDP + ATP <-> dITP + ADP | intracellular | 2.7.4.6 | SMAC_04392 | -
ADP:ATP adenylyltransferase | H(+) + ATP + ADP <-> P(1),P(4)-bis(5'-adenosyl) tetraphosphate(4-) + phosphate | intracellular | 2.7.7.53 | SMAC_09387 | -
P1,P3-bis(5'-adenosyl)-triphosphate adenylohydrolase | H2O + P(1),P(3)-bis(5'-adenosyl) triphosphate(4-) <-> 2 H(+) + AMP + ADP | intracellular | 3.6.1.29 | SMAC_00924 | -

Subsystem: Purine metabolism